MapMan bin: Lipid metabolism > glycerolipid biosynthesis > phosphatidylethanolamine > CDP-ethanolamine pathway > CTP:phosphorylethanolamine cytidylyltransferase
Species: Miscanthus sinensis
Database: MapMan bin assignment (PLAZA 5.0)
Identifier: 5.2.4.1.3
Parent bin: Lipid metabolism > glycerolipid biosynthesis > phosphatidylethanolamine > CDP-ethanolamine pathway

Genes assigned to this bin (5):
- Misin13G054900
- Misin07G140400
- Misin10G011600
- Misin19G050000
- Misin09G001000
